Organism: Gloeocapsopsis dulcis AAB1, genome GCA_032163395.1 (Cyanobacteriota); 11 of 11 orthologous groups of one pathway present.

- MurA, UDP-N-acetylglucosamine enolpyruvyl transferase (COG0766; EC 2.5.1.7): P0S91_00910 (WNN89690.1, 462 aa)
  phosphoenolpyruvate + UDP-N-acetyl-alpha-D-glucosamine = UDP-N-acetyl-3-O-(1-carboxyvinyl)-alpha-D-glucosamine + phosphate
- MurB, UDP-N-acetylmuramate dehydrogenase (COG0812; 1.3.1.98): P0S91_25180 (WNN89486.1, 336 aa)
  UDP-N-acetyl-alpha-D-muramate + NADP(+) = UDP-N-acetyl-3-O-(1-carboxyvinyl)-alpha-D-glucosamine + NADPH + H(+)
- MurC, UDP-N-acetylmuramate-alanine ligase (COG0773; EC 6.3.2.8): P0S91_25185 (WNN89487.1, 505 aa)
  UDP-N-acetyl-alpha-D-muramate + L-alanine + ATP = UDP-N-acetyl-alpha-D-muramoyl-L-alanine + ADP + phosphate + H(+)
- MurD, UDP-N-acetylmuramoylalanine-D-glutamate ligase (COG0771; EC 6.3.2.9): P0S91_13195 (WNN87294.1, 452 aa)
  UDP-N-acetyl-alpha-D-muramoyl-L-alanine + D-glutamate + ATP = UDP-N-acetyl-alpha-D-muramoyl-L-alanyl-D-glutamate + ADP + phosphate + H(+)
- MurE, UDP-N-acetylmuramyl tripeptide synthase (COG0769; EC 6.3.2.13): P0S91_11500 (WNN91951.1, 447 aa), P0S91_14350 (WNN87506.1, 898 aa), P0S91_21960 (WNN88899.1, 500 aa)
  UDP-N-acetyl-alpha-D-muramoyl-L-alanyl-D-glutamate + meso-2,6-diaminopimelate + ATP = UDP-N-acetyl-alpha-D-muramoyl-L-alanyl-gamma-D-glutamyl-meso-2,6-diaminopimelate + ADP + phosphate + H(+)
- MurF, UDP-N-acetylmuramyl pentapeptide synthase (COG0770; EC 6.3.2.10): P0S91_13290 (WNN87313.1, 454 aa)
  UDP-N-acetyl-alpha-D-muramoyl-L-alanyl-gamma-D-glutamyl-L-lysine + D-alanyl-D-alanine + ATP = UDP-N-acetyl-alpha-D-muramoyl-L-alanyl-gamma-D-glutamyl-L-lysyl-D-alanyl-D-alanine + ADP + phosphate + H(+)
- Rfe, UDP-N-acetylmuramyl pentapeptide phosphotransferase/UDP-N-acetylglucosamine-1-phosphate transferase (COG0472; EC 2.7.8.13): P0S91_01335 (WNN89767.1, 359 aa), P0S91_15080 (WNN91985.1, 345 aa), P0S91_22605 (WNN89012.1, 347 aa)
  UDP-N-acetyl-alpha-D-muramoyl-L-alanyl-gamma-D-glutamyl-L-lysyl-D-alanyl-D-alanine + di-trans,octa-cis-undecaprenyl phosphate = Mur2Ac(oyl-L-Ala-gamma-D-Glu-L-Lys-D-Ala-D-Ala)-di-trans,octa-cis-undecaprenyl diphosphate + UMP
- MurG, UDP-N-acetylglucosamine:LPS N-acetylglucosamine transferase (COG0707; EC 2.4.1.227): P0S91_15525 (WNN87724.1, 147 aa), P0S91_24460 (WNN89348.1, 149 aa), P0S91_24700 (WNN89393.1, 355 aa)
  Mur2Ac(oyl-L-Ala-gamma-D-Glu-L-Lys-D-Ala-D-Ala)-di-trans,octa-cis-undecaprenyl diphosphate + UDP-N-acetyl-alpha-D-glucosamine = beta-D-GlcNAc-(1->4)-Mur2Ac(oyl-L-Ala-gamma-D-Glu-L-Lys-D-Ala-D-Ala)-di-trans,octa-cis-undecaprenyl diphosphate + UDP + H(+)
- MurI, Glutamate racemase (COG0796; EC 5.1.1.3): P0S91_16200 (WNN87847.1, 294 aa)
  L-glutamate = D-glutamate
- DdlA, D-alanine-D-alanine ligase (COG1181; EC 6.3.2.4): P0S91_14350 (WNN87506.1, 898 aa), P0S91_15365 (WNN87693.1, 636 aa), P0S91_21685 (WNN88847.1, 370 aa)
  2 D-alanine + ATP = D-alanyl-D-alanine + ADP + phosphate + H(+)
- Alr, Alanine racemase (COG0787; EC 5.1.1.1): P0S91_14145 (WNN87470.1, 392 aa)
  L-alanine = D-alanine

Pathway or system: Mureine biosynthesis.
